Fatty acid biosynthesis in Parvimonas micra

Class: Lipid metabolism. Proteins placed by automatic annotation (unreviewed entries).

Member: beta-ketoacyl-[acyl-carrier-protein] synthase III (EC 2.3.1.180); branched-chain beta-ketoacyl-[acyl-carrier-protein] synthase (EC 2.3.1.300). Genes: fabH (NW74_06745, A0A0B4S3C4)
  malonyl-[ACP] + acetyl-CoA + H(+) = 3-oxobutanoyl-[ACP] + CO2 + CoA [RHEA:12080]
  2-methylpropanoyl-CoA + malonyl-[ACP] + H(+) = 4-methyl-3-oxopentanoyl-[ACP] + CO2 + CoA [RHEA:42268]
  3-methylbutanoyl-CoA + malonyl-[ACP] + H(+) = 5-methyl-3-oxohexanoyl-[ACP] + CO2 + CoA [RHEA:42272]
  (2S)-2-methylbutanoyl-CoA + malonyl-[ACP] + H(+) = (4S)-4-methyl-3-oxohexanoyl-[ACP] + CO2 + CoA [RHEA:42276]
Member: 3-oxoacyl-[acyl-carrier-protein] reductase (EC 1.1.1.100). Genes: NW74_06725 (A0A0B4S2I2)
  a (3R)-hydroxyacyl-[ACP] + NADP(+) = a 3-oxoacyl-[ACP] + NADPH + H(+) [RHEA:17397]
Member: beta-ketoacyl-[acyl-carrier-protein] synthase I (EC 2.3.1.41); beta-ketoacyl-[acyl-carrier-protein] synthase II (EC 2.3.1.179). Genes: NW74_06720 (A0A0B4S3B8)
  a fatty acyl-[ACP] + malonyl-[ACP] + H(+) = a 3-oxoacyl-[ACP] + holo-[ACP] + CO2 [RHEA:22836]
  (9Z)-hexadecenoyl-[ACP] + malonyl-[ACP] + H(+) = 3-oxo-(11Z)-octadecenoyl-[ACP] + holo-[ACP] + CO2 [RHEA:55040]
Other members. Genes: acpP (NW74_03895, A0A0B4S165), NW74_06765 (A0A0B4S2K1), acpP (NW74_06770, A0A0B4S3C9)
